FMN biosynthesis in Actinokineospora spheciospongiae

Class: Cofactor biosynthesis. Proteins placed by automatic annotation (unreviewed entries).

Sub-pathway: FMN from riboflavin (ATP route)
Step 1 of 1: riboflavin kinase (EC 2.7.1.26); FAD synthase (EC 2.7.7.2). Genes: UO65_6519 (W7IW21)
  riboflavin + ATP = FMN + ADP + H(+) [RHEA:14357]
  FMN + ATP + H(+) = FAD + diphosphate [RHEA:17237]
